Heme synthesis in Streptococcus gordonii str Challis substr CH1
Subsystem of AGORA2 Streptococcus gordonii str Challis substr CH1, a genome-scale metabolic model of Streptococcus gordonii str Challis substr CH1, version 2.01. It holds 7 reactions and 2 genes.

- Fe2+ + Protoporphyrin -> 2 proton + Protoheme in the cytosol. Ferrochelatase, Cytosol, encoded by g.1638.peg.776.
- L-Glutamate 1-semialdehyde <-> 5-Amino-4-oxopentanoate in the cytosol. glutamate-1-semialdehyde aminotransferase (EC 5.4.3.8), no gene assigned.
- 2 5-Amino-4-oxopentanoate -> 2 Water + proton + Porphobilinogen in the cytosol. Porphobilinogen Synthase (EC 4.2.1.24), no gene assigned.
- Water + 4 Porphobilinogen -> Hydroxymethylbilane + 4 Ammonium in the cytosol. Hydroxymethylbilane Synthase (EC 2.5.1.61, 4.3.1.8), no gene assigned.
- Hydroxymethylbilane -> Water + Uroporphyrinogen III in the cytosol. Uroporphyrinogen-Iii Synthase (EC 4.2.1.75), no gene assigned.
- 4 proton + Uroporphyrinogen III -> 4 Carbon dioxide + Coproporphyrinogen III in the cytosol. Uroporphyrinogen Decarboxylase (Uroporphyrinogen Iii) (EC 4.1.1.37), no gene assigned.
- Coproporphyrinogen III + 2 proton + O2 -> 2 Carbon dioxide + 2 Water + Protoporphyrinogen IX in the cytosol. Coproporphyrinogen Oxidase (O2 Required) (EC 1.3.3.3), encoded by g.1638.peg.657.

Genes: g.1638.peg.657, g.1638.peg.776